Putrescine biosynthesis II

Organism: Nicotiana attenuata
Source: Plant Reactome R-NAT-1119304; GO: obsolete putrescine biosynthetic process from arginine (GO:0033388)

Inferred computationally, by protein orthology, from the curated rice pathway; names of forms and residue numbers follow that pathway's proteins.

Parent pathway: Amine and polyamine biosynthesis

Steps in order:

Step 1. Arginine decarboxylase
Reaction: L-Arg -> CO2 + AGM
Compartment: cytosol
Enzyme or catalyst: Homologues of pyridoxal-dependent decarboxylase protein (LOC_OS06G04070.1), arginine decarboxylase activity (EC 4.1.1.19)
Where:
  L-Arg = L-argininium(1+)
  AGM = agmatinium(2+)
  Homologues of pyridoxal-dependent decarboxylase protein (LOC_OS06G04070.1) = any of SPE1_0, SPE1_1
Leads to: step 2

Step 2. Agmatine deiminase
Reaction: AGM + H2O -> NH3 + N-Carbamoylputrescine
Compartment: cytosol
Enzyme or catalyst: AIH, agmatine deiminase activity (EC 3.5.3.12)
Leads to: step 3

Step 3. N-carbamoylputrescine amidase
Reaction: N-Carbamoylputrescine + H2O -> Putrescine + CO2 + NH3
Compartment: cytosol
Enzyme or catalyst: LOC109218257, N-carbamoylputrescine amidase activity (EC 3.5.1.53)
Where:
  Putrescine = 1,4-butanediammonium
Leads on, in another pathway, to: Spermidine synthase (in Spermidine biosynthesis)

Genes (4): AIH, LOC109218257, SPE1_0, SPE1_1